EMBL GEMs Alteromonas stellipolaris LMG 21861: Tyrosine, Tryptophan, and Phenylalanine Metabolism
Organism: Alteromonas stellipolaris LMG 21861
20 reactions and 21 genes.
The model file names no subsystems; reactions are grouped by the subsystem or pathway that their identifiers have in BiGG, VMH, KEGG or MetaCyc, so a group may be only a fragment of its pathway.

1. 3-deoxy-D-arabino-heptulosonate 7-phosphate synthetase, EC 2.5.1.54
   D-Erythrose 4-phosphate + H2O + Phosphoenolpyruvate -> 2-Dehydro-3-deoxy-D-arabino-heptonate 7-phosphate + Phosphate  (cytosol)
   Genes: AVL56_RS08355 [WP_057792846_1] or WP_057792998.1

2. 3-dehydroquinate synthase, EC 4.2.3.4
   2-Dehydro-3-deoxy-D-arabino-heptonate 7-phosphate -> 3-Dehydroquinate + Phosphate  (cytosol)
   Genes: WP_057794372.1

3. 3-dehydroquinate dehydratase, irreversible, EC 4.2.1.10
   3-Dehydroquinate -> 3-Dehydroshikimate + H2O  (cytosol)
   Genes: aroQ [WP_057795342_1]

4. Shikimate dehydrogenase, EC 1.1.1.282
   3-Dehydroshikimate + H+ + Nicotinamide adenine dinucleotide phosphate - reduced <-> Nicotinamide adenine dinucleotide phosphate + Shikimate  (cytosol)
   Genes: WP_057796492.1

5. Shikimate kinase, EC 2.7.1.71
   ATP + Shikimate -> ADP + H+ + Shikimate 5-phosphate  (cytosol)
   Genes: aroK [WP_057794370_1]

6. 3-phosphoshikimate 1-carboxyvinyltransferase, EC 2.5.1.19
   Phosphoenolpyruvate + Shikimate 5-phosphate <-> 5-O-(1-Carboxyvinyl)-3-phosphoshikimate + Phosphate  (cytosol)
   Genes: aroA [WP_057791953_1]

7. Chorismate synthase, EC 4.2.3.5
   5-O-(1-Carboxyvinyl)-3-phosphoshikimate -> Chorismate + Phosphate  (cytosol)
   Genes: aroC [WP_057793131_1]

8. Anthranilate synthase, EC 4.1.3.27
   Chorismate + L-Glutamine -> Anthranilate + L-Glutamate + H+ + Pyruvate  (cytosol)
   Genes: WP_057792791.1 and WP_057792794.1

9. Anthranilate phosphoribosyltransferase, EC 2.4.2.18
   Anthranilate + 5-Phospho-alpha-D-ribose 1-diphosphate -> Diphosphate + N-(5-Phospho-D-ribosyl)anthranilate  (cytosol)
   Genes: WP_057792794.1 or WP_057793931.1

10. Phosphoribosylanthranilate isomerase (irreversible), EC 5.3.1.24
   N-(5-Phospho-D-ribosyl)anthranilate -> 1-(2-Carboxyphenylamino)-1-deoxy-D-ribulose 5-phosphate  (cytosol)
   Genes: WP_057792796.1

11. Indole-3-glycerol-phosphate synthase, EC 4.1.1.48
   1-(2-Carboxyphenylamino)-1-deoxy-D-ribulose 5-phosphate + H+ -> C'-(3-Indolyl)-glycerol 3-phosphate + CO2 + H2O  (cytosol)
   Genes: WP_057792796.1

12. Tryptophan synthase (indoleglycerol phosphate), EC 4.2.1.20
   C'-(3-Indolyl)-glycerol 3-phosphate + L-Serine -> Glyceraldehyde 3-phosphate + H2O + L-Tryptophan  (cytosol)
   Genes: WP_057792798.1 and WP_057792800.1

13. Tryptophan synthase (indoleglycerol phosphate), EC 4.2.1.20
   C'-(3-Indolyl)-glycerol 3-phosphate -> Glyceraldehyde 3-phosphate + Indole  (cytosol)
   Genes: WP_057792798.1 and WP_057792800.1

14. Tryptophan synthase (indole), EC 4.2.1.20
   Indole + L-Serine -> H2O + L-Tryptophan  (cytosol)
   Genes: WP_057792798.1 and WP_057792800.1

15. Phenylalanine transaminase, EC 2.6.1.9
   2-Oxoglutarate + L-Phenylalanine <-> L-Glutamate + Phenylpyruvate  (cytosol)
   Genes: WP_057790126.1 or WP_057791281.1 or WP_057791904.1 or AVL56_RS06050 [WP_057792094_1] or AVL56_RS19550 [WP_057795152_1]

16. Tyrosine transaminase, EC 2.6.1.1, 2.6.1.5, 2.6.1.57
   2-Oxoglutarate + L-Tyrosine <-> 3-(4-Hydroxyphenyl)pyruvate + L-Glutamate  (cytosol)
   Genes: WP_057791281.1 or WP_057791904.1 or AVL56_RS06050 [WP_057792094_1]

17. Indolepyruvate ferredoxin oxidoreductase (phenylpyvurate)
   Coenzyme A + Phenylpyruvate + Ferredoxin (oxidized form 4:2) <-> CO2 + H+ + Phenylacetyl-CoA + Ferredoxin (reduced form 4:2)  (cytosol)

18. Chorismate mutase, EC 5.4.99.5
   Chorismate -> Prephenate  (cytosol)
   Genes: WP_057792992.1 or WP_057792996.1

19. Prephenate dehydrogenase, EC 1.3.1.12
   Nicotinamide adenine dinucleotide + Prephenate -> 3-(4-Hydroxyphenyl)pyruvate + CO2 + Nicotinamide adenine dinucleotide - reduced  (cytosol)
   Genes: WP_057792996.1

20. Prephenate dehydratase, EC 4.2.1.91
   H+ + Prephenate -> CO2 + H2O + Phenylpyruvate  (cytosol)
   Genes: WP_057792992.1

Genes: WP_057792794.1, WP_057793931.1, WP_057792791.1, WP_057792992.1, WP_057792996.1, aroC, AVL56_RS08355, WP_057792998.1, WP_057794372.1, aroQ, WP_057792796.1, WP_057790126.1, WP_057791281.1, WP_057791904.1, AVL56_RS06050, AVL56_RS19550, aroA, WP_057796492.1, aroK, WP_057792798.1, WP_057792800.1